A KEGG organism pathway
Organism: Glossina fuscipes (tsetse fly) (Eukaryotes > Animals > Insects > Diptera)
Genes are placed on KEGG's reference pathway by orthology. The organism may not use every step.

## Reaction sequence 1 (genes listed for only part of it)
1) L-Methionine => S-Adenosyl-L-methionine. Orthophosphate + Diphosphate + S-Adenosyl-L-methionine <=> ATP + L-Methionine + H2O (R00177, EC 2.5.1.6). Catalysed by S-adenosylmethionine synthetase: Sam-S (119635258).
2) S-Adenosyl-L-methionine => S-Adenosyl-L-homocysteine. Reaction R04858. No gene is listed for this step.
3) S-Adenosyl-L-homocysteine => L-Homocysteine. S-Adenosyl-L-homocysteine + H2O <=> Adenosine + L-Homocysteine (R00192, EC 3.13.2.1). Catalysed by adenosylhomocysteinase: AhcyL1 (119631538), 119636488, 119637564, AhcyL2 (119641729).
4) L-Serine + L-Homocysteine => L-Cystathionine. L-Serine + L-Homocysteine <=> L-Cystathionine + H2O (R01290, EC 4.2.1.22). Catalysed by cystathionine beta-synthase: 119644679.

## Reaction sequence 2 (genes listed for only part of it)
1) Tetrahydrofolate <=> 5,10-Methylenetetrahydrofolate. 5,10-Methylenetetrahydrofolate + Glycine + H2O <=> Tetrahydrofolate + L-Serine (R00945, EC 2.1.2.1). Catalysed by glycine hydroxymethyltransferase: Shmt (119635726).
2) 5,10-Methylenetetrahydrofolate <=> 5,10-Methenyltetrahydrofolate. 5,10-Methylenetetrahydrofolate + NAD+ <=> 5,10-Methenyltetrahydrofolate + NADH (R01218, EC 1.5.1.15). Catalysed by methylenetetrahydrofolate dehydrogenase(NAD+) / 5,10-methenyltetrahydrofolate cyclohydrolase: Nmdmc (119639646), 119643335.
3) 5,10-Methenyltetrahydrofolate <=> 10-Formyltetrahydrofolate. 5,10-Methenyltetrahydrofolate + H2O <=> 10-Formyltetrahydrofolate + H+ (R01655, EC 3.5.4.9). Catalysed by methylenetetrahydrofolate dehydrogenase(NAD+) / 5,10-methenyltetrahydrofolate cyclohydrolase: Nmdmc, 119643335.
4) 10-Formyltetrahydrofolate <=> Tetrahydrofolate. Reaction R00943. No gene is listed for this step.

## Further reactions
- Sarcosine => Glycine. Sarcosine + Tetrahydrofolate + Electron-transferring flavoprotein <=> Glycine + 5,10-Methylenetetrahydrofolate + Reduced electron-transferring flavoprotein (R00611, EC 1.5.8.3). Catalysed by sarcosine dehydrogenase: Sardh (119641567).
- L-Cystathionine => L-Cysteine. L-Cystathionine + H2O <=> L-Cysteine + Ammonia + 2-Oxobutanoate (R01001, EC 4.4.1.1). Catalysed by cystathionine gamma-lyase: Cth (119633442).
- Betaine aldehyde => Betaine. Betaine aldehyde + NAD+ + H2O <=> Betaine + NADH + 2 H+ (R02565, EC 1.2.1.8). Catalysed by aldehyde dehydrogenase family 7 member A1: Aldh7A1 (119637877).
- Betaine aldehyde => Betaine. Betaine aldehyde + NADP+ + H2O <=> Betaine + NADPH + 2 H+ (R02566, EC 1.2.1.8). Catalysed by aldehyde dehydrogenase family 7 member A1: Aldh7A1.
- Tetrahydrofolate <=> 5,10-Methylenetetrahydrofolate. [Protein]-S8-aminomethyldihydrolipoyllysine + Tetrahydrofolate <=> Dihydrolipoylprotein + 5,10-Methylenetetrahydrofolate + Ammonia (R04125, EC 2.1.2.10). Catalysed by glycine cleavage system T protein (aminomethyltransferase): 119631593.
- 5,10-Methylenetetrahydrofolate <=> Dihydrofolate. dUMP + 5,10-Methylenetetrahydrofolate <=> Dihydrofolate + dTMP (R02101, EC 2.1.1.45). Catalysed by thymidylate synthase: 119644087, 119644098.
- Dihydrofolate <=> Tetrahydrofolate. Tetrahydrofolate + NAD+ <=> Dihydrofolate + NADH + H+ (R00936, EC 1.5.1.3). Catalysed by dihydrofolate reductase: 119637366, 119643059, 119643126.
- Dihydrofolate <=> Tetrahydrofolate. Tetrahydrofolate + NADP+ <=> Dihydrofolate + NADPH + H+ (R00939, EC 1.5.1.3). Catalysed by dihydrofolate reductase: 119637366, 119643059, 119643126.
- 5,10-Methenyltetrahydrofolate => Folinic acid. Folinic acid <=> 5,10-Methenyltetrahydrofolate + H2O (R02300, EC 2.1.2.10). Catalysed by glycine cleavage system T protein (aminomethyltransferase): 119631593.
- Folinic acid => 5,10-Methenyltetrahydrofolate. ATP + Folinic acid + H+ <=> ADP + Orthophosphate + 5,10-Methenyltetrahydrofolate (R02301, EC 6.3.3.2). Catalysed by 5-formyltetrahydrofolate cyclo-ligase: Mthfs (119640282).
- 5,10-Methenyltetrahydrofolate => Tetrahydrofolate. 5'-Phosphoribosylglycinamide + 5,10-Methenyltetrahydrofolate + H2O <=> 5'-Phosphoribosyl-N-formylglycinamide + Tetrahydrofolate (R04326, EC 2.1.2.2). Catalysed by phosphoribosylamine--glycine ligase / phosphoribosylglycinamide formyltransferase / phosphoribosylformylglycinamidine cyclo-ligase: Gart (119633133).
- 10-Formyltetrahydrofolate => Tetrahydrofolate. 10-Formyltetrahydrofolate + NADP+ + H2O <=> Tetrahydrofolate + CO2 + NADPH + H+ (R00941, EC 1.5.1.6). Catalysed by formyltetrahydrofolate dehydrogenase: 119641908.
- 10-Formyltetrahydrofolate <=> Tetrahydrofolate. 10-Formyltetrahydrofolate + 5'-Phosphoribosylglycinamide <=> Tetrahydrofolate + 5'-Phosphoribosyl-N-formylglycinamide (R04325, EC 2.1.2.2). Catalysed by phosphoribosylamine--glycine ligase / phosphoribosylglycinamide formyltransferase / phosphoribosylformylglycinamidine cyclo-ligase: Gart.
- 10-Formyltetrahydrofolate <=> Tetrahydrofolate. 10-Formyltetrahydrofolate + 1-(5'-Phosphoribosyl)-5-amino-4-imidazolecarboxamide <=> Tetrahydrofolate + 1-(5'-Phosphoribosyl)-5-formamido-4-imidazolecarboxamide (R04560, EC 2.1.2.3). Catalysed by phosphoribosylaminoimidazolecarboxamide formyltransferase / IMP cyclohydrolase: 119634749.
- Glycine + S-Adenosyl-L-methionine => Sarcosine + S-Adenosyl-L-homocysteine. S-Adenosyl-L-methionine + Glycine <=> S-Adenosyl-L-homocysteine + Sarcosine (R00367, EC 2.1.1.20). Catalysed by glycine N-methyltransferase: 119639614.
- L-Homocysteine => L-Methionine. S-Methyl-L-methionine + L-Homocysteine <=> 2 L-Methionine (R11063, EC 2.1.1.10). Catalysed by homocysteine S-methyltransferase: 119635386, 119635474.
- Folate => Tetrahydrofolate. Tetrahydrofolate + 2 NAD+ <=> Folate + 2 NADH + 2 H+ (R00937, EC 1.5.1.3). Catalysed by dihydrofolate reductase: 119637366, 119643059, 119643126.
- Folate => Tetrahydrofolate. Tetrahydrofolate + 2 NADP+ <=> Folate + 2 NADPH + 2 H+ (R00940, EC 1.5.1.3). Catalysed by dihydrofolate reductase: 119637366, 119643059, 119643126.
- Folate <=> Dihydrofolate. Dihydrofolate + NAD+ <=> Folate + NADH + H+ (R02235, EC 1.5.1.3). Catalysed by dihydrofolate reductase: 119637366, 119643059, 119643126.
- Folate <=> Dihydrofolate. Dihydrofolate + NADP+ <=> Folate + NADPH + H+ (R02236, EC 1.5.1.3). Catalysed by dihydrofolate reductase: 119637366, 119643059, 119643126.

## Other genes on the map
- 119634611: LOW QUALITY PROTEIN: glycine dehydrogenase (decarboxylating), mitochondrial [K00281; EC 1.4.4.2]
- 119632653: LOW QUALITY PROTEIN: dihydrolipoyl dehydrogenase, mitochondrial [K00382; EC 1.8.1.4]
- ppl (119645354): glycine cleavage system H protein, mitochondrial [K02437]

Name of this pathway: One carbon pool by folate - Glossina fuscipes (tsetse fly)
KEGG pathway gfs00670
Class: Metabolism > Metabolism of cofactors and vitamins

## Modules complete in this genome
- Methionine degradation (M00035)
- Cysteine biosynthesis, homocysteine + serine => cysteine (M00338)
- Glycine cleavage system (M00621)
